Organism: Arachis ipaensis
Source: PlantRegMap (part 1 of 4)
Method: promoter scan with the factor's binding motif, no further support

Genes with the motif in their promoter (9203):
Araip.001AN, Araip.0060U, Araip.00813, Araip.00FQ0, Araip.00JXM, Araip.00QX5, Araip.00WVB, Araip.00YKD, Araip.010DV, Araip.017LP, Araip.01B8K, Araip.01CTA, Araip.01H2N, Araip.01SAD, Araip.0217G, Araip.021VS, Araip.024P3, Araip.026GV, Araip.028PN, Araip.029LE, Araip.02IFK, Araip.02L0P, Araip.02N4R, Araip.02X1R, Araip.02ZNV,
Araip.0301B, Araip.0311L, Araip.031VP, Araip.034K0, Araip.035WT, Araip.03DIX, Araip.03EEP, Araip.03MUG, Araip.03NN7, Araip.03SRG, Araip.03WZR, Araip.03ZTM, Araip.0417M, Araip.041RZ, Araip.043EJ, Araip.0446X, Araip.0475C, Araip.04C4D, Araip.04GN0, Araip.04HYP, Araip.04NU0, Araip.04X9B, Araip.04YYS, Araip.04ZQM, Araip.04ZWR,
Araip.0549B, Araip.054C3, Araip.05CEN, Araip.05G7M, Araip.05HR5, Araip.05IYL, Araip.05JE5, Araip.060IS, Araip.0637R, Araip.066L2, Araip.06A59, Araip.06AAT, Araip.06FLN, Araip.06FM5, Araip.06K7D, Araip.06M22, Araip.06MWF, Araip.06PW6, Araip.06QC3, Araip.06TDY, Araip.06TYZ, Araip.06YPZ, Araip.0722Z, Araip.0778V, Araip.07856,
Araip.079D5, Araip.07AWV, Araip.07C4G, Araip.07FTY, Araip.07H9Y, Araip.07HG9, Araip.07HVE, Araip.07IUQ, Araip.07NCG, Araip.07Q39, Araip.07QIC, Araip.07UQY, Araip.07W64, Araip.07XD6, Araip.081D4, Araip.08FP4, Araip.08J6C, Araip.08K1J, Araip.08K6G, Araip.08M0G, Araip.08S2Q, Araip.08VNU, Araip.08VZ4, Araip.08W23, Araip.08X57,
Araip.094M3, Araip.096J9, Araip.096LW, Araip.09ESU, Araip.09GEF, Araip.09JM8, Araip.09KRR, Araip.09Q6U, Araip.09S39, Araip.09TU4, Araip.09VK1, Araip.0A0S5, Araip.0A72E, Araip.0A7CL, Araip.0AA7U, Araip.0AR95, Araip.0B1SG, Araip.0B2YQ, Araip.0B5Q5, Araip.0BH7D, Araip.0BT31, Araip.0BY6X, Araip.0BZ8N, Araip.0C096, Araip.0C187,
Araip.0C5SJ, Araip.0CF6W, Araip.0CI34, Araip.0CJ5Z, Araip.0CR6R, Araip.0D160, Araip.0D2JJ, Araip.0D3YW, Araip.0D4EB, Araip.0D6IJ, Araip.0D7M1, Araip.0DA6J, Araip.0DJ5J, Araip.0DM75, Araip.0DY99, Araip.0E162, Araip.0E1MX, Araip.0E25I, Araip.0E7YN, Araip.0F2D1, Araip.0F3YM, Araip.0F4VC, Araip.0F55Y, Araip.0F7E3, Araip.0F9BG,
Araip.0FB59, Araip.0FR8N, Araip.0G2YJ, Araip.0G3VW, Araip.0G4JD, Araip.0GY6E, Araip.0H2X8, Araip.0H89L, Araip.0HI1A, Araip.0HM54, Araip.0I6KS, Araip.0IA00, Araip.0IL8D, Araip.0IV4Q, Araip.0J1DV, Araip.0J4JS, Araip.0JA9V, Araip.0JN1N, Araip.0JW5Q, Araip.0JY6V, Araip.0K3NF, Araip.0K9CK, Araip.0KJ6A, Araip.0KL68, Araip.0KX81,
Araip.0L29C, Araip.0L3P7, Araip.0L3VD, Araip.0L9WY, Araip.0LJ0X, Araip.0M43E, Araip.0MB9K, Araip.0MC7L, Araip.0MF68, Araip.0MH49, Araip.0NG6C, Araip.0NL51, Araip.0P1TA, Araip.0P2LB, Araip.0P2W0, Araip.0P7C7, Araip.0P7RI, Araip.0P8HA, Araip.0PA69, Araip.0Q3XB, Araip.0Q7KJ, Araip.0Q8IW, Araip.0S5YT, Araip.0S8MN, Araip.0S9TE,
Araip.0SG8W, Araip.0SM0F, Araip.0SN25, Araip.0T3KZ, Araip.0T7ES, Araip.0T7XC, Araip.0T8DC, Araip.0TB3B, Araip.0TE7A, Araip.0TX9X, Araip.0TY5T, Araip.0U053, Araip.0U1DI, Araip.0U7A4, Araip.0US7S, Araip.0UT96, Araip.0V7N2, Araip.0V7S5, Araip.0VD9P, Araip.0VJ94, Araip.0VZ6J, Araip.0W16T, Araip.0W1F2, Araip.0W8SE, Araip.0WB46,
Araip.0WR7D, Araip.0X0YN, Araip.0X1KS, Araip.0X7AR, Araip.0X7YZ, Araip.0X7ZE, Araip.0XQ49, Araip.0Y08C, Araip.0Y233, Araip.0Y3II, Araip.0Y7IG, Araip.0Y7II, Araip.0YB7K, Araip.0Z0CW, Araip.0Z0IQ, Araip.0Z5TL, Araip.0Z96J, Araip.0Z98X, Araip.0ZP55, Araip.0ZR5Y, Araip.101RY, Araip.1047J, Araip.108MH, Araip.10EAW, Araip.10EBD,
Araip.10Q84, Araip.10TQ4, Araip.10W8M, Araip.10Y76, Araip.1117E, Araip.1163V, Araip.116MM, Araip.11ACR, Araip.11AMG, Araip.11BKV, Araip.11QVR, Araip.11SIA, Araip.11TT0, Araip.121AD, Araip.124Z9, Araip.125MX, Araip.12E24, Araip.12GUL, Araip.12HCH, Araip.12I1X, Araip.12L4M, Araip.12MTY, Araip.12PZA, Araip.12RRM, Araip.12TI6,
Araip.1309E, Araip.130CD, Araip.139GK, Araip.13AQD, Araip.13H0V, Araip.13HHI, Araip.13TMR, Araip.13WQP, Araip.13XDD, Araip.13ZLS, Araip.14067, Araip.143RD, Araip.14A0C, Araip.14EMX, Araip.14FA4, Araip.14FTC, Araip.14RPI, Araip.14VD4, Araip.14VDU, Araip.14WPS, Araip.14XRX, Araip.14YQZ, Araip.14ZCD, Araip.151ZA, Araip.155L3,
Araip.15A3P, Araip.15BVC, Araip.15CLY, Araip.15DHN, Araip.15DK3, Araip.15GFF, Araip.15GH3, Araip.15H8S, Araip.15HWR, Araip.15HZ6, Araip.15N11, Araip.15N6Y, Araip.15QJ6, Araip.15SC2, Araip.15TR9, Araip.15UQN, Araip.15ZY1, Araip.1618Q, Araip.165AU, Araip.167J0, Araip.16BK7, Araip.16BZ6, Araip.16C3C, Araip.16DT6, Araip.16GYW,
Araip.16HPW, Araip.16HZH, Araip.16JC5, Araip.16K5I, Araip.16L7J, Araip.16QNC, Araip.16ZD0, Araip.17FGG, Araip.17GQF, Araip.17N8L, Araip.17ZGZ, Araip.182XT, Araip.1842Y, Araip.1897A, Araip.18B0N, Araip.18DX7, Araip.18ICY, Araip.18JNS, Araip.18K24, Araip.18KAQ, Araip.18LXX, Araip.18MYY, Araip.18NRB, Araip.18NYT, Araip.18QQE,
Araip.18S7T, Araip.18STC, Araip.18WS6, Araip.195MJ, Araip.195YS, Araip.19BFF, Araip.19DUL, Araip.19GBB, Araip.19GC5, Araip.19HBE, Araip.19KHH, Araip.19LVV, Araip.19NMA, Araip.19RI9, Araip.19T2H, Araip.19TXN, Araip.19YQ2, Araip.19YRX, Araip.1A074, Araip.1A2N7, Araip.1A4MV, Araip.1A75R, Araip.1A8BK, Araip.1AL1M, Araip.1B1ZX,
Araip.1B3FA, Araip.1BP5E, Araip.1BW2Z, Araip.1C050, Araip.1C2L6, Araip.1C30E, Araip.1CD6X, Araip.1D0FW, Araip.1D2TW, Araip.1D5HT, Araip.1DE3S, Araip.1DK2U, Araip.1DZ1Z, Araip.1E0RS, Araip.1E5EW, Araip.1E6PW, Araip.1E908, Araip.1EK50, Araip.1F20G, Araip.1F56R, Araip.1F9FC, Araip.1FD8A, Araip.1FK63, Araip.1G02P, Araip.1G19U,
Araip.1G1KY, Araip.1G3UE, Araip.1G7F2, Araip.1GB59, Araip.1H048, Araip.1H4V2, Araip.1H6HS, Araip.1H6XU, Araip.1H7DX, Araip.1HM4P, Araip.1I1JH, Araip.1I33I, Araip.1I4SF, Araip.1IU9M, Araip.1J0Y8, Araip.1J1BL, Araip.1J7W2, Araip.1JA95, Araip.1JR2Q, Araip.1K1BT, Araip.1K2P7, Araip.1K4XV, Araip.1K8HQ, Araip.1K8QB, Araip.1L14E,
Araip.1L1HU, Araip.1L1V5, Araip.1L3HC, Araip.1L67X, Araip.1L9GW, Araip.1L9XG, Araip.1M2QW, Araip.1M3VN, Araip.1M4GL, Araip.1M71Q, Araip.1MM96, Araip.1MS7W, Araip.1MT39, Araip.1N6HI, Araip.1N7IP, Araip.1NA1L, Araip.1NP3M, Araip.1P1FF, Araip.1P1YZ, Araip.1P21P, Araip.1P7A3, Araip.1PX6A, Araip.1Q3SQ, Araip.1Q8PX, Araip.1Q8SE,
Araip.1QE2Q, Araip.1QH3U, Araip.1R17Z, Araip.1R1RN, Araip.1R43P, Araip.1R458, Araip.1R6SZ, Araip.1RB5V, Araip.1RD38, Araip.1S5XZ, Araip.1S7CN, Araip.1SB73, Araip.1SF2T, Araip.1SH3C, Araip.1SL1G, Araip.1T00H, Araip.1T6CR, Araip.1T7VU, Araip.1TK5T, Araip.1TL1J, Araip.1U3XT, Araip.1U5BB, Araip.1U5CY, Araip.1UH8A, Araip.1UL10,
Araip.1UL19, Araip.1UV1F, Araip.1UX13, Araip.1V0Y8, Araip.1V1X0, Araip.1V2RF, Araip.1V3M7, Araip.1V5S9, Araip.1V5WH, Araip.1V67D, Araip.1V89E, Araip.1VF25, Araip.1VN1Z, Araip.1VS6J, Araip.1W0NA, Araip.1W1QB, Araip.1W4PN, Araip.1W5EL, Araip.1WW89, Araip.1XT8K, Araip.1Y0FU, Araip.1Y3MU, Araip.1Y485, Araip.1Y703, Araip.1Y87C,
Araip.1YA80, Araip.1YE5D, Araip.1YR52, Araip.1Z76P, Araip.1Z8CN, Araip.1ZK8J, Araip.1ZW45, Araip.200MB, Araip.2056R, Araip.20970, Araip.20ER8, Araip.20ERS, Araip.20HUP, Araip.20KQW, Araip.20NUY, Araip.20XDZ, Araip.216VR, Araip.2178J, Araip.217TR, Araip.21F8G, Araip.21FMI, Araip.21FPM, Araip.21GC3, Araip.21GKX, Araip.21M04,
Araip.21NA4, Araip.21TCR, Araip.21V90, Araip.21YUE, Araip.21ZQM, Araip.222D3, Araip.225U5, Araip.22863, Araip.228TY, Araip.22DFM, Araip.22E3Q, Araip.22MP2, Araip.22RYA, Araip.22Y3L, Araip.230EN, Araip.235P7, Araip.2361I, Araip.2367T, Araip.23J5X, Araip.23JR9, Araip.23M3Y, Araip.23MRX, Araip.23QHB, Araip.23WVH, Araip.240R4,
Araip.2412K, Araip.245BC, Araip.245TL, Araip.2487W, Araip.2496B, Araip.24C0M, Araip.24C4N, Araip.24FNG, Araip.24N70, Araip.24NCM, Araip.24Q48, Araip.24TNQ, Araip.24WNV, Araip.24XA5, Araip.251PI, Araip.2528D, Araip.252QI, Araip.252Y0, Araip.253WZ, Araip.254CS, Araip.2550Y, Araip.2562Y, Araip.256VQ, Araip.25B03, Araip.25FAI,
Araip.25IGU, Araip.25J67, Araip.25JZH, Araip.25L65, Araip.25SMU, Araip.25URQ, Araip.25V4H, Araip.25X86, Araip.25XYW, Araip.261LH, Araip.264VL, Araip.2685R, Araip.26AKM, Araip.26AUX, Araip.26D0M, Araip.26F7E, Araip.26HXI, Araip.26NNH, Araip.26QE5, Araip.26UZY, Araip.26ZJP, Araip.2714I, Araip.2726P, Araip.275XA, Araip.279BZ,
Araip.27FLI, Araip.27IT7, Araip.27LUR, Araip.280PC, Araip.285MZ, Araip.288Y0, Araip.289GB, Araip.28IPI, Araip.28J1E, Araip.28KDV, Araip.28KH8, Araip.28MLC, Araip.28RIT, Araip.28UH7, Araip.28VL4, Araip.290GK, Araip.291LW, Araip.292MW, Araip.294I0, Araip.294KR, Araip.29731, Araip.2986K, Araip.298B7, Araip.29A2J, Araip.29BDM,
Araip.29G3G, Araip.29I5D, Araip.29K1M, Araip.29NE5, Araip.29PSV, Araip.29TIB, Araip.29W39, Araip.29WB6, Araip.2A64E, Araip.2AN1Y, Araip.2AZ3I, Araip.2B1HY, Araip.2B53H, Araip.2B69S, Araip.2B884, Araip.2B9XL, Araip.2BB1N, Araip.2C30X, Araip.2C3K4, Araip.2C5G8, Araip.2CI6D, Araip.2CR87, Araip.2CT8Y, Araip.2CW53, Araip.2D1WZ,
Araip.2D3EB, Araip.2D3N5, Araip.2D8U0, Araip.2DF3R, Araip.2DK1S, Araip.2DS4B, Araip.2E143, Araip.2E7NL, Araip.2E815, Araip.2EF8E, Araip.2EL0K, Araip.2ES43, Araip.2F1LM, Araip.2F6VL, Araip.2F8SA, Araip.2F9WA, Araip.2FR4G, Araip.2FY3N, Araip.2FZ0F, Araip.2G28P, Araip.2G45E, Araip.2G506, Araip.2G5DA, Araip.2G6IA, Araip.2G9X0,
Araip.2GB7B, Araip.2GH89, Araip.2GV0M, Araip.2H071, Araip.2H0GI, Araip.2H1ED, Araip.2H669, Araip.2HK29, Araip.2HU43, Araip.2HW6R, Araip.2HX98, Araip.2I17C, Araip.2I21U, Araip.2I5PU, Araip.2I89L, Araip.2IE0W, Araip.2II6E, Araip.2IN55, Araip.2IY12, Araip.2J2GG, Araip.2J2XP, Araip.2J34S, Araip.2JM6B, Araip.2JP5X, Araip.2K13U,
Araip.2K1LV, Araip.2K2FX, Araip.2K3YY, Araip.2KR54, Araip.2L6E3, Araip.2L6GF, Araip.2L6KD, Araip.2LE64, Araip.2LX3X, Araip.2LY4M, Araip.2LZ6R, Araip.2M1DM, Araip.2M20Z, Araip.2M3QM, Araip.2M5VK, Araip.2M9UG, Araip.2N7ZX, Araip.2NK6X, Araip.2NP4Y, Araip.2NT8C, Araip.2NV9I, Araip.2NY0M, Araip.2NZ7S, Araip.2P2F0, Araip.2P2KT,
Araip.2PG7G, Araip.2Q11V, Araip.2Q3AI, Araip.2Q3WF, Araip.2Q596, Araip.2Q8QC, Araip.2Q989, Araip.2Q9GX, Araip.2Q9MF, Araip.2R1JW, Araip.2R3UE, Araip.2R8F4, Araip.2R8VA, Araip.2S1Q2, Araip.2S31J, Araip.2SE7J, Araip.2SH4C, Araip.2T08L, Araip.2T2CJ, Araip.2T8Z2, Araip.2T9EV, Araip.2TC75, Araip.2TD0L, Araip.2TH8D, Araip.2U0KZ,
Araip.2U1JX, Araip.2U2EJ, Araip.2U2N9, Araip.2U63X, Araip.2U64E, Araip.2UE7A, Araip.2V8N0, Araip.2VT95, Araip.2W0XA, Araip.2W4M1, Araip.2W5R5, Araip.2W5X5, Araip.2X2JD, Araip.2X33S, Araip.2X5BL, Araip.2X722, Araip.2XD5X, Araip.2XH9B, Araip.2XK7V, Araip.2XQ9A, Araip.2Y1DD, Araip.2Y26M, Araip.2Y2JW, Araip.2YB3H, Araip.2YE37,
Araip.2YE6G, Araip.2YP2G, Araip.2YY4D, Araip.2Z17F, Araip.2Z1C1, Araip.2Z6B5, Araip.2ZD7B, Araip.2ZD7T, Araip.2ZF1Y, Araip.2ZR5R, Araip.3047C, Araip.304AV, Araip.307HK, Araip.30GLH, Araip.30KDS, Araip.30M1U, Araip.30N9D, Araip.30NNQ, Araip.30RSE, Araip.30SVG, Araip.30T0R, Araip.30XFS, Araip.30ZGQ, Araip.30ZUG, Araip.310NP,
Araip.31342, Araip.315RC, Araip.31GXQ, Araip.31LBD, Araip.31NKH, Araip.31Q5V, Araip.31UR8, Araip.31V2D, Araip.31VEI, Araip.320J1, Araip.321WW, Araip.3237Z, Araip.32407, Araip.328ET, Araip.328GZ, Araip.32AS0, Araip.32BSU, Araip.32D4M, Araip.32DCE, Araip.32J5S, Araip.32JR1, Araip.32MBN, Araip.32XGH, Araip.332V3, Araip.333ER,
Araip.333QY, Araip.33BD6, Araip.33EMF, Araip.33GG2, Araip.33H23, Araip.33LUJ, Araip.33P8K, Araip.33PYF, Araip.33RQP, Araip.33SF4, Araip.33TAA, Araip.33UL3, Araip.344D4, Araip.34F5E, Araip.34GC5, Araip.34I60, Araip.34I8K, Araip.34LPA, Araip.34QIL, Araip.34RAV, Araip.34VJI, Araip.34WEG, Araip.34ZNV, Araip.35416, Araip.354H4,
Araip.3579R, Araip.35BLU, Araip.35N47, Araip.35PIJ, Araip.35TTL, Araip.35XRZ, Araip.35XT4, Araip.360A5, Araip.361WM, Araip.363DR, Araip.364H9, Araip.36BHX, Araip.36HY2, Araip.36PI6, Araip.36QRN, Araip.36RIF, Araip.36TDQ, Araip.36WHI, Araip.36XSB, Araip.371ZH, Araip.373LR, Araip.37423, Araip.37A1K, Araip.37A6I, Araip.37C1X,
Araip.37CQI, Araip.37D4B, Araip.37FC1, Araip.37H3E, Araip.37HCW, Araip.37ILI, Araip.37JBR, Araip.37LGT, Araip.37MM8, Araip.37MXT, Araip.37QVX, Araip.37TH3, Araip.37U9J, Araip.37UWE, Araip.37WLW, Araip.37Z3P, Araip.3815Q, Araip.38345, Araip.3867I, Araip.386YD, Araip.389AW, Araip.38BI3, Araip.38I03, Araip.38IS1, Araip.38KKK,
Araip.38KWX, Araip.38R19, Araip.38VG0, Araip.39BPZ, Araip.39IGX, Araip.39JN9, Araip.39NFL, Araip.39P36, Araip.39QP6, Araip.3A81Q, Araip.3A95K, Araip.3AL8S, Araip.3B5FU, Araip.3B5W4, Araip.3B8VX, Araip.3B9U2, Araip.3BF0N, Araip.3BP83, Araip.3C204, Araip.3C3NX, Araip.3C7BI, Araip.3CT26, Araip.3CT8T, Araip.3D4N1, Araip.3D5V7,
Araip.3D855, Araip.3D88P, Araip.3DF0D, Araip.3DN9J, Araip.3E50X, Araip.3E954, Araip.3EM6P, Araip.3ET07, Araip.3F4C0, Araip.3F4LC, Araip.3F77H, Araip.3F9DG, Araip.3F9DH, Araip.3FG5N, Araip.3FG9H, Araip.3FK8B, Araip.3G6B2, Araip.3G7VP, Araip.3GG4Y, Araip.3H4LT, Araip.3H8RR, Araip.3I6N9, Araip.3I7XZ, Araip.3I7ZD, Araip.3IA5A,
Araip.3IE60, Araip.3IN78, Araip.3J648, Araip.3JF99, Araip.3JG16, Araip.3JH87, Araip.3JL07, Araip.3K50N, Araip.3KL67, Araip.3KR5V, Araip.3KW9Q, Araip.3L11M, Araip.3L1PS, Araip.3L57J, Araip.3L67X, Araip.3L7PP, Araip.3L8X2, Araip.3LB5A, Araip.3M4BC, Araip.3MN07, Araip.3MQ5C, Araip.3N3JD, Araip.3N7XM, Araip.3NB8L, Araip.3NC39,
Araip.3P183, Araip.3P203, Araip.3P2H0, Araip.3P8WL, Araip.3PK0P, Araip.3PL7T, Araip.3PM87, Araip.3PY2Z, Araip.3PY7U, Araip.3Q92W, Araip.3QQ5E, Araip.3R01Q, Araip.3R3Y2, Araip.3RD2M, Araip.3S16F, Araip.3S1FS, Araip.3S1SV, Araip.3S2AJ, Araip.3S40C, Araip.3S82F, Araip.3S8U5, Araip.3T2GY, Araip.3T9JH, Araip.3U033, Araip.3U0AJ,
Araip.3U3N5, Araip.3U6QN, Araip.3UD9L, Araip.3UD9P, Araip.3UE1W, Araip.3UV4G, Araip.3V1RA, Araip.3V1UN, Araip.3V2A7, Araip.3V8U6, Araip.3V9HH, Araip.3V9YR, Araip.3VC5E, Araip.3W07G, Araip.3W1KE, Araip.3W2E6, Araip.3W8GW, Araip.3W8UB, Araip.3WC8J, Araip.3WN4K, Araip.3X06A, Araip.3X09P, Araip.3X1VK, Araip.3X35T, Araip.3X7VM,
Araip.3XJ9M, Araip.3XK98, Araip.3XS24, Araip.3Y1JD, Araip.3Y8R0, Araip.3Y8SC, Araip.3Y9L4, Araip.3Z0P1, Araip.3Z13H, Araip.3Z23C, Araip.3Z2WD, Araip.4028Q, Araip.402GB, Araip.4035V, Araip.406J3, Araip.409FP, Araip.40IWR, Araip.40JWQ, Araip.40UH8, Araip.40YDN, Araip.413CZ, Araip.413XT, Araip.41984, Araip.41DGV, Araip.41F20,
Araip.41K7Q, Araip.41NBB, Araip.41SX1, Araip.41VVU, Araip.4208R, Araip.421Q7, Araip.4226S, Araip.4278J, Araip.4298M, Araip.42C0C, Araip.42E63, Araip.42H5M, Araip.42HSM, Araip.42U68, Araip.42ZS4, Araip.4345S, Araip.435DT, Araip.437LL, Araip.438FG, Araip.43A8H, Araip.43EAX, Araip.43FZ8, Araip.43MGU, Araip.43PEK, Araip.43Q6Z,
Araip.43R1J, Araip.43UMC, Araip.43WXS, Araip.43YQ5, Araip.440F2, Araip.44121, Araip.441ME, Araip.447IA, Araip.44BPP, Araip.44E53, Araip.44JSI, Araip.44P1W, Araip.44Q3I, Araip.44QNB, Araip.44R05, Araip.44VI4, Araip.44VYU, Araip.44W72, Araip.451UD, Araip.452FQ, Araip.456FU, Araip.45E81, Araip.45JEL, Araip.45K6W, Araip.45KGM,
Araip.45LGU, Araip.45MP0, Araip.45NKV, Araip.45PGJ, Araip.45RHI, Araip.45WF6, Araip.45X5I, Araip.46JNK, Araip.46KUR, Araip.46M4U, Araip.46QVW, Araip.46SXG, Araip.46T9Q, Araip.46U04, Araip.46U9C, Araip.46VB5, Araip.46W2I, Araip.46XVA, Araip.470KF, Araip.471G5, Araip.473K7, Araip.47627, Araip.477C2, Araip.47910, Araip.47948,
Araip.479Q2, Araip.47B0J, Araip.47D4Z, Araip.47GE4, Araip.47HYK, Araip.47IVI, Araip.47LG0, Araip.47LJN, Araip.47SJF, Araip.47TK7, Araip.47TXA, Araip.47YQM, Araip.482II, Araip.48JP1, Araip.48KNK, Araip.48NMT, Araip.48URM, Araip.48VTI, Araip.48Z21, Araip.491MP, Araip.498D5, Araip.49BHY, Araip.49FEV, Araip.49FUF, Araip.49KMP,
Araip.49KUS, Araip.49NYC, Araip.49P2Y, Araip.49PJN, Araip.49Q31, Araip.49S7T, Araip.49UUM, Araip.49Y2T, Araip.4A1AY, Araip.4A57R, Araip.4AT3P, Araip.4B1GU, Araip.4B6XP, Araip.4BS31, Araip.4BZ48, Araip.4C08I, Araip.4C0FP, Araip.4C49Y, Araip.4C6Y1, Araip.4C9FW, Araip.4D1A3, Araip.4D681, Araip.4D7WA, Araip.4DM65, Araip.4E2GG,
Araip.4E2NG, Araip.4E5HU, Araip.4E761, Araip.4E8KA, Araip.4EF42, Araip.4F069, Araip.4F1IC, Araip.4F82X, Araip.4FD46, Araip.4FJ07, Araip.4G53A, Araip.4GI7N, Araip.4H03X, Araip.4H1ZU, Araip.4H3RV, Araip.4HF43, Araip.4I30J, Araip.4I51Y, Araip.4IM8E, Araip.4IT76, Araip.4J20T, Araip.4J4F1, Araip.4J7S7, Araip.4J8RL, Araip.4JA2X,
Araip.4JT0Z, Araip.4JZ1Y, Araip.4K306, Araip.4K5WD, Araip.4K9US, Araip.4KB77, Araip.4KG33, Araip.4KH5L, Araip.4KZ9R, Araip.4L18R, Araip.4L2W6, Araip.4L30M, Araip.4L5C7, Araip.4L6TT, Araip.4L98G, Araip.4LB6F, Araip.4LM6C, Araip.4M4DY, Araip.4M4EM, Araip.4M4SY, Araip.4M6WV, Araip.4ML8D, Araip.4MR76, Araip.4MS44, Araip.4N15D,
Araip.4N4SD, Araip.4N83Y, Araip.4NC09, Araip.4NG5J, Araip.4NG9J, Araip.4NI21, Araip.4P0CL, Araip.4P0DM, Araip.4P39C, Araip.4P4HG, Araip.4P6HT, Araip.4P87L, Araip.4PC2S, Araip.4PU4E, Araip.4PV9M, Araip.4QA2R, Araip.4R068, Araip.4R4C1, Araip.4R5UA, Araip.4R60D, Araip.4R85D, Araip.4S4VF, Araip.4S6LK, Araip.4S753, Araip.4S76P,
Araip.4SA3R, Araip.4SN9W, Araip.4TC7P, Araip.4TI8Y, Araip.4TV4V, Araip.4U0UR, Araip.4U2CI, Araip.4U33S, Araip.4U3G8, Araip.4U431, Araip.4U4XR, Araip.4U5N7, Araip.4UA5D, Araip.4UA5Y, Araip.4UB04, Araip.4UW9L, Araip.4V4SU, Araip.4V899, Araip.4VQ8R, Araip.4W76L, Araip.4X0AH, Araip.4X1DQ, Araip.4X410, Araip.4XN1X, Araip.4Y2LM,
Araip.4Y4TF, Araip.4Y51M, Araip.4Y78T, Araip.4YN6Q, Araip.4Z02U, Araip.4Z4V8, Araip.4Z7UA, Araip.4ZH90, Araip.4ZW3T, Araip.500Y8, Araip.5012K, Araip.5037D, Araip.504QE, Araip.50B5X, Araip.50DA0, Araip.50DTC, Araip.50GFR, Araip.50H5N, Araip.50IUR, Araip.50KEQ, Araip.50KT8, Araip.50LES, Araip.50QF7, Araip.50RQX, Araip.50WH4,
Araip.50XHI, Araip.50Z05, Araip.512LN, Araip.514Q3, Araip.5199V, Araip.51EE2, Araip.51F0M, Araip.51I7D, Araip.51LK9, Araip.51Q21, Araip.51SEI, Araip.51W2D, Araip.51WK5, Araip.51XLH, Araip.51YTT, Araip.523XS, Araip.525AQ, Araip.52BJT, Araip.52LTS, Araip.52X28, Araip.52ZJE, Araip.52ZM1, Araip.533AH, Araip.534K5, Araip.536TB,
Araip.53D9H, Araip.53GZ7, Araip.53JGQ, Araip.53KJT, Araip.53MZR, Araip.53ZDZ, Araip.53ZF4, Araip.540L5, Araip.541SF, Araip.5450Y, Araip.545CY, Araip.545G3, Araip.54A6N, Araip.54LLW, Araip.54MMR, Araip.54PJU, Araip.54QEU, Araip.551RZ, Araip.552HZ, Araip.556GV, Araip.5582Q, Araip.5583C, Araip.558WK, Araip.55EZJ, Araip.55H22,
Araip.55I7D, Araip.55PE5, Araip.55PMS, Araip.55QND, Araip.55T5Q, Araip.55Y3Y, Araip.5605H, Araip.563L5, Araip.5650S, Araip.56520, Araip.565TI, Araip.565UA, Araip.5660E, Araip.566R5, Araip.569RT, Araip.56CGY, Araip.56FR7, Araip.56KW8, Araip.56LBV, Araip.56LLN, Araip.56M91, Araip.56MFZ, Araip.56NQP, Araip.56TSQ, Araip.56U89,
Araip.56WT8, Araip.56XNF, Araip.56YWY, Araip.572XZ, Araip.573AX, Araip.575TX, Araip.576WD, Araip.57AWT, Araip.57GD8, Araip.57L8E, Araip.57LQ6, Araip.57MNF, Araip.57MS8, Araip.57P4D, Araip.57QC7, Araip.57QZ1, Araip.57TGT, Araip.57X9L, Araip.57XX2, Araip.57YF4, Araip.57Z7B, Araip.57ZZX, Araip.5804B, Araip.581L0, Araip.58CF8,
Araip.58HHU, Araip.58HJG, Araip.58KHM, Araip.58Q5N, Araip.58R7V, Araip.58UVE, Araip.58WYB, Araip.58Y3G, Araip.59472, Araip.599VJ, Araip.59CCI, Araip.59D3Z, Araip.59E1I, Araip.59JNU, Araip.59LK4, Araip.59R5M, Araip.59R6B, Araip.59S34, Araip.59XJS, Araip.59ZNY, Araip.5A5J5, Araip.5AX8I, Araip.5AZ2K, Araip.5B62N, Araip.5B780,
Araip.5BD6C, Araip.5BG2T, Araip.5BU14, Araip.5C24Z, Araip.5C2GJ, Araip.5C3EJ, Araip.5C47R, Araip.5C6NC, Araip.5C7VT, Araip.5C8LF, Araip.5CF96, Araip.5CH0R, Araip.5CL0B, Araip.5CQ1K, Araip.5CZ27, Araip.5CZ5R, Araip.5D9MY, Araip.5E09T, Araip.5E3JX, Araip.5E6Y7, Araip.5E7AX, Araip.5E8U9, Araip.5E927, Araip.5E9Q3, Araip.5ED3F,
Araip.5EE81, Araip.5EF0Z, Araip.5EG7I, Araip.5EW8S, Araip.5F36T, Araip.5F3C7, Araip.5F544, Araip.5FB8R, Araip.5FL09, Araip.5FQ9I, Araip.5FU91, Araip.5G0GK, Araip.5G1B1, Araip.5G2GL, Araip.5G8LG, Araip.5G9AI, Araip.5GJ94, Araip.5GT5G, Araip.5H15X, Araip.5H75Y, Araip.5H7X2, Araip.5HA3E, Araip.5HF3X, Araip.5HJ7H, Araip.5HV78,
Araip.5I1EE, Araip.5I7AM, Araip.5I8I8, Araip.5I8PP, Araip.5J1JM, Araip.5J21J, Araip.5J4IY, Araip.5J54K, Araip.5J63B, Araip.5J881, Araip.5JB56, Araip.5K2MS, Araip.5K37A, Araip.5K3MR, Araip.5K6YB, Araip.5K8JY, Araip.5KF2M, Araip.5KN79, Araip.5KV8L, Araip.5L0Y4, Araip.5L26Y, Araip.5L610, Araip.5L8W0, Araip.5L9X3, Araip.5LB7H,
Araip.5M2HF, Araip.5M8X8, Araip.5MB13, Araip.5MD11, Araip.5MY4R, Araip.5N036, Araip.5N24I, Araip.5N69S, Araip.5N6XF, Araip.5P1A1, Araip.5P69C, Araip.5PB4M, Araip.5PK3U, Araip.5PQ0T, Araip.5Q0W7, Araip.5Q2N5, Araip.5Q5JK, Araip.5Q8RW, Araip.5Q9WF, Araip.5R0NK, Araip.5R38D, Araip.5R5N0, Araip.5RC69, Araip.5RL7I, Araip.5RQ6Z,
Araip.5RQ8I, Araip.5RS6R, Araip.5S29E, Araip.5S7ST, Araip.5SE4S, Araip.5SN9B, Araip.5SR4K, Araip.5T2LC, Araip.5T49A, Araip.5T83W, Araip.5TB3F, Araip.5TL8Y, Araip.5TN38, Araip.5TV82, Araip.5TZ2R, Araip.5TZ98, Araip.5U1FU, Araip.5UG5Y, Araip.5UN72, Araip.5UW3J, Araip.5V3AJ, Araip.5V59L, Araip.5V782, Araip.5V80A, Araip.5V8J3,
Araip.5VP4Z, Araip.5VP72, Araip.5W4XZ, Araip.5W4YQ, Araip.5W6W8, Araip.5W7MZ, Araip.5W8ET, Araip.5WT0G, Araip.5X0NH, Araip.5X1E3, Araip.5X628, Araip.5X9ZC, Araip.5XK5M, Araip.5XQ3P, Araip.5XR69, Araip.5XX3F, Araip.5YB59, Araip.5YD2B, Araip.5YW6Z, Araip.5YZ6X, Araip.5Z160, Araip.5Z63N, Araip.5Z8W5, Araip.5ZI8N, Araip.5ZI98,
Araip.5ZQ8X, Araip.5ZR88, Araip.605SY, Araip.60BT5, Araip.60FQH, Araip.60MG6, Araip.60Q0E, Araip.60QII, Araip.60R67, Araip.60TQ1, Araip.60USQ, Araip.60WGZ, Araip.60WTQ, Araip.612WY, Araip.61AU6, Araip.61SU1, Araip.61T2J, Araip.6210J, Araip.621Z6, Araip.622ZX, Araip.62AFJ, Araip.62APN, Araip.62CUG, Araip.62DI8, Araip.62DT7,
Araip.62IDN, Araip.62M9L, Araip.62P0G, Araip.62QZC, Araip.62ZD7, Araip.62ZJ7, Araip.63127, Araip.636I7, Araip.63HA5, Araip.63HRP, Araip.63I5V, Araip.63JS7, Araip.63SUV, Araip.63YRC, Araip.63YUF, Araip.63Z6H, Araip.64059, Araip.641U7, Araip.645I6, Araip.646BV, Araip.647BE, Araip.64A0F, Araip.64AIS, Araip.64B7C, Araip.64E4D,
Araip.64G4K, Araip.64GAL, Araip.64JV0, Araip.64KG6, Araip.64KRB, Araip.64P0C, Araip.64TUX, Araip.64V16, Araip.64VMF, Araip.653SG, Araip.654K0, Araip.658SS, Araip.65B3R, Araip.65HIY, Araip.65JLD, Araip.65ZUC, Araip.660LC, Araip.669KS, Araip.66C7B, Araip.66GM5, Araip.66GXB, Araip.66JN7, Araip.66LLC, Araip.66N5R, Araip.66NRL,
Araip.66P00, Araip.66TWI, Araip.66UUH, Araip.66YDI, Araip.672NX, Araip.6749X, Araip.678U4, Araip.67DP4, Araip.67E2P, Araip.67JA6, Araip.67JIL, Araip.67QKV, Araip.67SLS, Araip.67Z7X, Araip.67ZKD, Araip.68328, Araip.68CA0, Araip.68ENX, Araip.68GX8, Araip.68HT0, Araip.68IV5, Araip.68JCT, Araip.68JNY, Araip.68LUE, Araip.68N5F,
Araip.68NZM, Araip.68P4Q, Araip.68SYR, Araip.68XIP, Araip.68YDH, Araip.68YVT, Araip.696HX, Araip.6983Z, Araip.69DCY, Araip.69F5Y, Araip.69G2C, Araip.69J0Y, Araip.69KBB, Araip.69LE8, Araip.69M7X, Araip.69PE3, Araip.69PSI, Araip.69VRX, Araip.69WKH, Araip.69YPH, Araip.69ZVL, Araip.6A689, Araip.6AV95, Araip.6AW31, Araip.6B0QP,
Araip.6B6FE, Araip.6BH36, Araip.6BJ8Z, Araip.6C7DA, Araip.6C9IT, Araip.6CJ34, Araip.6CP02, Araip.6CU5V, Araip.6D2Y5, Araip.6D36H, Araip.6D3D9, Araip.6D55B, Araip.6D7RY, Araip.6E167, Araip.6E361, Araip.6E4VC, Araip.6E7BH, Araip.6EU57, Araip.6F1I1, Araip.6F20R, Araip.6F7K8, Araip.6F88V, Araip.6FJ5I, Araip.6FN6P, Araip.6G1IH,
Araip.6G6P9, Araip.6G8SW, Araip.6GF41, Araip.6GW8K, Araip.6H5GI, Araip.6H6ZT, Araip.6H8BG, Araip.6I5RA, Araip.6I679, Araip.6I702, Araip.6IE3Z, Araip.6J3MX, Araip.6J4YK, Araip.6JD6V, Araip.6JM6I, Araip.6JS0Q, Araip.6K53R, Araip.6K7BL, Araip.6KD3Q, Araip.6KE2F, Araip.6KM1C, Araip.6L3RV, Araip.6L58B, Araip.6L5KM, Araip.6L5NX,
Araip.6L6XK, Araip.6L8TP, Araip.6LU6S, Araip.6M3X4, Araip.6M41J, Araip.6M4IV, Araip.6M6N8, Araip.6M7IG, Araip.6MY0N, Araip.6N0Y1, Araip.6N0Z9, Araip.6N0ZN, Araip.6N2FC, Araip.6N3M4, Araip.6N5JP, Araip.6N5PA, Araip.6N93P, Araip.6NE33, Araip.6NM4G, Araip.6NN2A, Araip.6NT76, Araip.6P2F9, Araip.6P2PZ, Araip.6PA6C, Araip.6PI0D,
Araip.6PJ8B, Araip.6Q06X, Araip.6Q089, Araip.6Q19X, Araip.6Q35W, Araip.6Q446, Araip.6Q4TC, Araip.6Q6V5, Araip.6QI26, Araip.6QS7I, Araip.6QU3F, Araip.6R0FW, Araip.6R0Q8, Araip.6R1B8, Araip.6R4GG, Araip.6R7MF, Araip.6RZ29, Araip.6S1KQ, Araip.6S3DY, Araip.6S4IL, Araip.6S5RQ, Araip.6S8GT, Araip.6S95Y, Araip.6SY94, Araip.6T35D,
Araip.6T797, Araip.6T97B, Araip.6TB90, Araip.6TS93, Araip.6TW9A, Araip.6U20B, Araip.6U9BD, Araip.6UE4Z, Araip.6V0DN, Araip.6V57K, Araip.6V6IG, Araip.6VD7K, Araip.6VR42, Araip.6VT6V, Araip.6VX9H, Araip.6W03Z, Araip.6W578, Araip.6W75R, Araip.6W865, Araip.6WV2C, Araip.6X1MS, Araip.6X4GW, Araip.6X525, Araip.6XB70, Araip.6XD7V,
Araip.6XF23, Araip.6XR9F, Araip.6XU9Q, Araip.6Y1SP, Araip.6Z6L8, Araip.6Z7EK, Araip.6Z9G4, Araip.6ZT9G, Araip.703R7, Araip.704CD, Araip.707PD, Araip.70BYI, Araip.70CFV, Araip.70CKT, Araip.70DDH, Araip.70JVC, Araip.70K3K, Araip.70LL0, Araip.70LY3, Araip.70N1Z, Araip.712IZ, Araip.713R1, Araip.71B39, Araip.71CS3, Araip.71FLX,
Araip.71KEI, Araip.71KZF, Araip.71PA6, Araip.71T2M, Araip.71W8G, Araip.727T3, Araip.727WX, Araip.728KK, Araip.72F5Q, Araip.72FNU, Araip.72JTP, Araip.72KDF, Araip.72TSZ, Araip.72Y3Y, Araip.72YG4, Araip.730QA, Araip.73385, Araip.735MP, Araip.73614, Araip.736QB, Araip.737CS, Araip.73ARE, Araip.73AZP, Araip.73IW9, Araip.73R6C,
Araip.73TA2, Araip.73UEX, Araip.73VEI, Araip.73VIR, Araip.73YY6, Araip.742BB, Araip.74669, Araip.74BW7, Araip.74FA7, Araip.74FNF, Araip.74IBX, Araip.74RKK, Araip.74TNL, Araip.74UPQ, Araip.74VLD, Araip.74WX2, Araip.74X8C, Araip.750HF, Araip.7569G, Araip.75B5J, Araip.75CVM, Araip.75D6G, Araip.75DC1, Araip.75FQ6, Araip.75G8B,
Araip.75MZ6, Araip.75NY1, Araip.75PTZ, Araip.75R05, Araip.75VYK, Araip.75XZF, Araip.7611F, Araip.7612V, Araip.76AK6, Araip.76ECV, Araip.76FUN, Araip.76IDI, Araip.76MDQ, Araip.76R9S, Araip.76SLC, Araip.76UMP, Araip.76UVC, Araip.76V1I, Araip.76X55, Araip.77106, Araip.774UX, Araip.77APR, Araip.77F1L, Araip.77I00, Araip.77JQZ,
Araip.77KY5, Araip.77PG7, Araip.77QU1, Araip.77S0D, Araip.77U0S, Araip.77WYN, Araip.788L8, Araip.78HJ7, Araip.78IBI, Araip.78IC0, Araip.78KBA, Araip.78T3Z, Araip.78TCQ, Araip.78TK8, Araip.78XZ4, Araip.78YQN, Araip.791QQ, Araip.793V0, Araip.79AR8, Araip.79CH7, Araip.79E4D, Araip.79HSV, Araip.79KSY, Araip.79MQ6, Araip.79SIE,
Araip.79UP9, Araip.79VVR, Araip.79WPQ, Araip.79Z9K, Araip.7A0S5, Araip.7A2RC, Araip.7A4AR, Araip.7AL8W, Araip.7AQ3E, Araip.7AV2D, Araip.7AV6U, Araip.7B4MK, Araip.7B7MV, Araip.7B7QT, Araip.7B8P4, Araip.7B9B6, Araip.7C3J5, Araip.7C3ZL, Araip.7C4WW, Araip.7C64M, Araip.7C73C, Araip.7C7GA, Araip.7C7H3, Araip.7CF1P, Araip.7CH4S,
Araip.7CW07, Araip.7D071, Araip.7D21N, Araip.7D7PZ, Araip.7D96E, Araip.7D99U, Araip.7DI11, Araip.7DL1X, Araip.7DP4Q, Araip.7DY1V, Araip.7E0C4, Araip.7E330, Araip.7E7FA, Araip.7E90J, Araip.7EN7C, Araip.7EV22, Araip.7EY3N, Araip.7F16U, Araip.7F2XC, Araip.7F67X, Araip.7F9G9, Araip.7FI09, Araip.7FS6W, Araip.7G2AU, Araip.7G39G,
Araip.7G39W, Araip.7G5H2, Araip.7G8YS, Araip.7H128, Araip.7H2NS, Araip.7H3IJ, Araip.7H8TH, Araip.7HD9S, Araip.7HH1H, Araip.7HW0W, Araip.7HW9I, Araip.7I07G, Araip.7I1D0, Araip.7I2JX, Araip.7IA4E, Araip.7IG5B, Araip.7IR4A, Araip.7J03Q, Araip.7J18V, Araip.7J9JU, Araip.7JE55, Araip.7JG0P, Araip.7JJ4S, Araip.7JR5V, Araip.7K2Y6,
Araip.7K3HW, Araip.7KI6H, Araip.7KT8S, Araip.7KX39, Araip.7KZ68, Araip.7L108, Araip.7L4UM, Araip.7L6FQ, Araip.7LV17, Araip.7LZ19, Araip.7M1ZC, Araip.7M56I, Araip.7M9WN, Araip.7MJ2M, Araip.7ML0Y, Araip.7ML5P, Araip.7N4YT, Araip.7N6M4, Araip.7N79S, Araip.7NE8Z, Araip.7NS8Z, Araip.7P6A7, Araip.7P6TN, Araip.7P7D7, Araip.7PQ28,
Araip.7Q0G8, Araip.7QG2Y, Araip.7QK0A, Araip.7QQ9G, Araip.7QY5M, Araip.7R20U, Araip.7R9JL, Araip.7RE85, Araip.7RK23, Araip.7RK7R, Araip.7RL7S, Araip.7S9ET, Araip.7SQ81, Araip.7T2XU, Araip.7T2ZY, Araip.7T4CY, Araip.7T58U, Araip.7T6EN, Araip.7T7AZ, Araip.7TC2M, Araip.7TJ7Y, Araip.7TY5U, Araip.7U0RM, Araip.7U391, Araip.7U3HG,
Araip.7U998, Araip.7UB2Y, Araip.7UJ96, Araip.7V1HF, Araip.7V2I3, Araip.7V3TI, Araip.7V9WH, Araip.7W11Y, Araip.7W6F1, Araip.7W8HP, Araip.7WP1Y, Araip.7X1IR, Araip.7X4IG, Araip.7XR4A, Araip.7Y1MG, Araip.7Y21E, Araip.7Y65P, Araip.7Y6ZS, Araip.7Y8TT, Araip.7YI8D, Araip.7YZ6A, Araip.7Z5GC, Araip.7ZE11, Araip.7ZW9R, Araip.805NX,
Araip.807DK, Araip.80D5A, Araip.80E2A, Araip.80INE, Araip.80ISG, Araip.80QLL, Araip.80R5B, Araip.80S1L, Araip.80V92, Araip.80W6T, Araip.80Y3N, Araip.80YPT, Araip.814ZT, Araip.81DBN, Araip.81KWU, Araip.81PGB, Araip.81R1Z, Araip.8213F, Araip.828C3, Araip.82GLE, Araip.82JRR, Araip.82L4V, Araip.82L5E, Araip.82MLJ, Araip.82NGY,
Araip.82TP8, Araip.82TSZ, Araip.82VVP, Araip.83290, Araip.83671, Araip.837R3, Araip.83DYJ, Araip.83EMH, Araip.83G0C, Araip.83GJD, Araip.83H1C, Araip.83KD8, Araip.83LYV, Araip.83N9U, Araip.83QEY, Araip.83QR1, Araip.83U1D, Araip.83XH1, Araip.83Z1E, Araip.840I1, Araip.84ACM, Araip.84IEQ, Araip.84L6B, Araip.84MIG, Araip.84U6K,
Araip.8500B, Araip.8508H, Araip.852K4, Araip.853PY, Araip.8551R, Araip.85555, Araip.85A5N, Araip.85AW8, Araip.85CEU, Araip.85DXU, Araip.85GW5, Araip.85HBZ, Araip.85IIK, Araip.85JXE, Araip.85NUI, Araip.85XCQ, Araip.85ZXV, Araip.8660K, Araip.866IZ, Araip.868AK, Araip.868JW, Araip.869DZ, Araip.86BSW, Araip.86EAD, Araip.86HKR,
Araip.86J2T, Araip.86MAL, Araip.86RFB, Araip.86ST5, Araip.86Z3I, Araip.878L6, Araip.87D88, Araip.87DC8, Araip.87H0B, Araip.87HRF, Araip.87K6S, Araip.87KKE, Araip.87MIE, Araip.87NLG, Araip.87TAW, Araip.880NV, Araip.882H9, Araip.882QD, Araip.883L5, Araip.884YM, Araip.887DK, Araip.88BPH, Araip.88CK0, Araip.88K8I, Araip.88QPZ,
Araip.88RLI, Araip.88TDI, Araip.88U3C, Araip.88WMM, Araip.891PC, Araip.891PE, Araip.89241, Araip.893WA, Araip.898H9, Araip.89A9Z, Araip.89D00, Araip.89D75, Araip.89SBE, Araip.8A1M5, Araip.8A3C5, Araip.8A49C, Araip.8A54U, Araip.8A9CR, Araip.8AJ55, Araip.8AM62, Araip.8AS9F, Araip.8B0AR, Araip.8B6ML, Araip.8B8PN, Araip.8B9AF,
Araip.8BA3N, Araip.8BB4D, Araip.8BM2J, Araip.8BP1U, Araip.8C0AI, Araip.8C4MU, Araip.8C5AK, Araip.8CD8E, Araip.8CP42, Araip.8D78F, Araip.8DD5G, Araip.8DI3L, Araip.8DT45, Araip.8DV9Q, Araip.8E63N, Araip.8E97X, Araip.8EL48, Araip.8F3VH, Araip.8F4YI, Araip.8F85K, Araip.8FA2Y, Araip.8G13Q, Araip.8G26U, Araip.8G34G, Araip.8G6TI,
Araip.8GJ7U, Araip.8GS8Y, Araip.8GU9K, Araip.8GZ6F, Araip.8H1P2, Araip.8H28J, Araip.8H51Y, Araip.8HP2H, Araip.8HX9V, Araip.8I39N, Araip.8I9LU, Araip.8IG75, Araip.8IH70, Araip.8IP1M, Araip.8IT15, Araip.8J47Q, Araip.8J9ZD, Araip.8JA9Y, Araip.8JC8L, Araip.8K2DG, Araip.8K2W2, Araip.8K3LN, Araip.8K50I, Araip.8K6RH, Araip.8K7GW,
Araip.8K8UZ, Araip.8K98A, Araip.8KH9W, Araip.8L6GV, Araip.8L7SX, Araip.8LI6X, Araip.8LK9Y, Araip.8M0RG, Araip.8M4MC, Araip.8M9CC, Araip.8MI9G, Araip.8MQ56, Araip.8N3M1, Araip.8N4DF, Araip.8N9BQ, Araip.8NJ16, Araip.8NY60, Araip.8NY8J, Araip.8P9VQ, Araip.8PP7H, Araip.8PQ18, Araip.8PR62, Araip.8PS39, Araip.8PX5J, Araip.8Q0KP

Regulon: Araip.T6JQ7 targets
